1,6-anhydro-N-acetylmuramate degradation in Pedobacter heparinus DSM 2366

Class: Amino-sugar metabolism. Proteins placed by automatic annotation (unreviewed entries).

Member: anhydro-N-acetylmuramic acid kinase (EC 2.7.1.170). Genes: anmK (Phep_4141, C6XWP3)
  1,6-anhydro-N-acetyl-beta-muramate + ATP + H2O = N-acetyl-D-muramate 6-phosphate + ADP + H(+) [RHEA:24952]
